D-alanine biosynthesis in Flavobacterium cutihirudinis

Class: Amino-acid biosynthesis. Proteins placed by automatic annotation (unreviewed entries).

Sub-pathway: D-alanine from L-alanine
Step 1 of 1: alanine racemase (EC 5.1.1.1). Genes: BD847_1946 (A0A3D9FWR1)
  L-alanine = D-alanine [RHEA:20249]
